Pathway: Alanine, aspartate and glutamate metabolism - Pandoraea vervacti
KEGG pathway pve00250
Organism: Pandoraea vervacti (Prokaryotes > Bacteria > Betaproteobacteria > Pandoraea)
Genes are placed on KEGG's reference pathway by orthology. The organism may not use every step.
Class: Metabolism > Amino acid metabolism

[Reactions]
  Succinate semialdehyde => Succinate. Succinate semialdehyde + NAD+ + H2O <=> Succinate + NADH + H+ (R00713, EC 1.2.1.16). Catalysed by succinate-semialdehyde dehydrogenase / glutarate-semialdehyde dehydrogenase: gabD (UC34_05095), gabD (UC34_05720), UC34_12600, gabD (UC34_17515).
  Succinate semialdehyde => Succinate. Succinate semialdehyde + NADP+ + H2O <=> Succinate + NADPH + H+ (R00714, EC 1.2.1.16, 1.2.1.79). Catalysed by succinate-semialdehyde dehydrogenase / glutarate-semialdehyde dehydrogenase: gabD, UC34_12600.
  L-Glutamate <=> Ammonia + 2-Oxoglutarate. L-Glutamate + NAD+ + H2O <=> 2-Oxoglutarate + Ammonia + NADH + H+ (R00243, EC 1.4.1.2, 1.4.1.3). Catalysed by glutamate dehydrogenase (NAD(P)+): UC34_04435; glutamate dehydrogenase: UC34_16715.
  L-Glutamate <=> Ammonia + 2-Oxoglutarate. L-Glutamate + NADP+ + H2O <=> 2-Oxoglutarate + Ammonia + NADPH + H+ (R00248, EC 1.4.1.13, 1.4.1.3, 1.4.1.4). Catalysed by glutamate dehydrogenase (NAD(P)+): UC34_04435; glutamate dehydrogenase (NADP+): UC34_00235; glutamate synthase (NADPH) large chain: UC34_22720; glutamate synthase (NADPH) small chain: gltD (UC34_22715).
  L-Glutamine + 2-Oxoglutarate => L-Glutamate. 2 L-Glutamate + NADP+ <=> L-Glutamine + 2-Oxoglutarate + NADPH + H+ (R00114, EC 1.4.1.13). Catalysed by glutamate synthase (NADPH) large chain: UC34_22720; glutamate synthase (NADPH) small chain: gltD.
  L-Glutamate => L-Glutamine. ATP + L-Glutamate + Ammonia <=> ADP + Orthophosphate + L-Glutamine (R00253, EC 6.3.1.2). Catalysed by glutamine synthetase: UC34_10320.
  L-Glutamine => Ammonia + L-Glutamate. L-Glutamine + H2O <=> L-Glutamate + Ammonia (R00256, EC 6.3.5.5). Catalysed by carbamoyl-phosphate synthase large subunit: UC34_16515; carbamoyl-phosphate synthase small subunit: UC34_16525.
  L-Glutamine => Carbamoyl phosphate. 2 ATP + L-Glutamine + HCO3- + H2O <=> 2 ADP + Orthophosphate + L-Glutamate + Carbamoyl phosphate (R00575, EC 6.3.5.5). Catalysed by carbamoyl-phosphate synthase large subunit: UC34_16515; carbamoyl-phosphate synthase small subunit: UC34_16525.
  L-Glutamine => D-Glucosamine 6-phosphate. L-Glutamine + D-Fructose 6-phosphate <=> L-Glutamate + D-Glucosamine 6-phosphate (R00768, EC 2.6.1.16). Catalysed by glutamine---fructose-6-phosphate transaminase (isomerizing): UC34_01730, UC34_08130.
  L-Glutamine => 5-Phosphoribosylamine. 5-Phosphoribosylamine + Diphosphate + L-Glutamate <=> L-Glutamine + 5-Phospho-alpha-D-ribose 1-diphosphate + H2O (R01072, EC 2.4.2.14). Catalysed by amidophosphoribosyltransferase: UC34_09465.
  (S)-1-Pyrroline-5-carboxylate <=> L-Glutamate. (S)-1-Pyrroline-5-carboxylate + NAD+ + 2 H2O <=> L-Glutamate + NADH + H+ (R00707, EC 1.2.1.88). Catalysed by RHH-type transcriptional regulator, proline utilization regulon repressor / proline dehydrogenase / delta 1-pyrroline-5-carboxylate dehydrogenase: putA (UC34_23730).
  (S)-1-Pyrroline-5-carboxylate <=> L-Glutamate. (S)-1-Pyrroline-5-carboxylate + NADP+ + 2 H2O <=> L-Glutamate + NADPH + H+ (R00708, EC 1.2.1.88). Catalysed by RHH-type transcriptional regulator, proline utilization regulon repressor / proline dehydrogenase / delta 1-pyrroline-5-carboxylate dehydrogenase: putA.
  L-Alanine <=> Pyruvate. L-Alanine + 2-Oxoglutarate <=> Pyruvate + L-Glutamate (R00258, EC 2.6.1.2). Catalysed by alanine-synthesizing transaminase: UC34_10820.
  Pyruvate => L-Alanine. L-Alanine + NAD+ + H2O <=> Pyruvate + Ammonia + NADH + H+ (R00396, EC 1.4.1.1). Catalysed by alanine dehydrogenase: UC34_08455.
  L-Alanine => Pyruvate. L-Alanine + Glyoxylate <=> Pyruvate + Glycine (R00369, EC 2.6.1.44). Catalysed by alanine-glyoxylate transaminase / serine-glyoxylate transaminase / serine-pyruvate transaminase: UC34_17495.
  L-Aspartate => Oxaloacetate. L-Aspartate + H2O + Oxygen <=> Oxaloacetate + Ammonia + Hydrogen peroxide (R00357, EC 1.4.3.16). Catalysed by L-aspartate oxidase: UC34_19240.
  L-Aspartate => L-Alanine. L-Aspartate <=> L-Alanine + CO2 (R00397, EC 4.1.1.12). Catalysed by aspartate 4-decarboxylase: UC34_07725.
  L-Asparagine => L-Aspartate. L-Asparagine + H2O <=> L-Aspartate + Ammonia (R00485, EC 3.5.1.1). Catalysed by L-asparaginase: UC34_07205, UC34_10710, ansB (UC34_12595), UC34_15920; L-asparaginase / beta-aspartyl-peptidase: UC34_07620.
  L-Aspartate <=> D-Aspartate (R00491, EC 5.1.1.13). Catalysed by aspartate racemase: UC34_02250, UC34_16745.
  L-Aspartate <=> L-Asparagine. ATP + L-Aspartate + L-Glutamine + H2O <=> AMP + Diphosphate + L-Asparagine + L-Glutamate (R00578, EC 6.3.5.4). Catalysed by asparagine synthase (glutamine-hydrolysing): UC34_23480.
  L-Aspartate => N6-(1,2-Dicarboxyethyl)-AMP. GTP + IMP + L-Aspartate <=> GDP + Orthophosphate + N6-(1,2-Dicarboxyethyl)-AMP (R01135, EC 6.3.4.4). Catalysed by adenylosuccinate synthase: UC34_02670, UC34_09875.
  N6-(1,2-Dicarboxyethyl)-AMP => Fumarate. N6-(1,2-Dicarboxyethyl)-AMP <=> Fumarate + AMP (R01083, EC 4.3.2.2). Catalysed by adenylosuccinate lyase: UC34_04770.
  L-Aspartate => N-Carbamoyl-L-aspartate. Carbamoyl phosphate + L-Aspartate <=> Orthophosphate + N-Carbamoyl-L-aspartate (R01397, EC 2.1.3.2). Catalysed by aspartate carbamoyltransferase catalytic subunit: UC34_16955, UC34_20915.
  L-Aspartate => N-(L-Arginino)succinate. ATP + L-Citrulline + L-Aspartate <=> AMP + Diphosphate + N-(L-Arginino)succinate (R01954, EC 6.3.4.5). Catalysed by argininosuccinate synthase: UC34_01850.
  N-(L-Arginino)succinate => Fumarate. N-(L-Arginino)succinate <=> Fumarate + L-Arginine (R01086, EC 4.3.2.1). Catalysed by argininosuccinate lyase: UC34_06590.
